Phenylalanine, tyrosine and tryptophan biosynthesis - Juglans regia (English walnut)
KEGG pathway jre00400
Organism: Juglans regia (English walnut) (Eukaryotes > Plants > Eudicots > Walnut family)
Derived from the reference map by orthology, which does not show that the pathway is active here.
Class: Metabolism > Amino acid metabolism

## Shikimate pathway, phosphoenolpyruvate + erythrose-4P => chorismate (module M00022, complete in this genome)
1) Phosphoenolpyruvate + D-Erythrose 4-phosphate => 2-Dehydro-3-deoxy-D-arabino-heptonate 7-phosphate. Phosphoenolpyruvate + D-Erythrose 4-phosphate + H2O <=> 2-Dehydro-3-deoxy-D-arabino-heptonate 7-phosphate + Orthophosphate (R01826, EC 2.5.1.54). Catalysed by 3-deoxy-7-phosphoheptulonate synthase: 108980005, 108983088, 109007613, 109020584.
2) 2-Dehydro-3-deoxy-D-arabino-heptonate 7-phosphate => 3-Dehydroquinate. 2-Dehydro-3-deoxy-D-arabino-heptonate 7-phosphate <=> 3-Dehydroquinate + Orthophosphate (R03083, EC 4.2.3.4). Catalysed by 3-dehydroquinate synthase: 108997690, 109001666.
3) 3-Dehydroquinate <=> 3-Dehydroshikimate. 3-Dehydroquinate <=> 3-Dehydroshikimate + H2O (R03084, EC 4.2.1.10). Catalysed by 3-dehydroquinate dehydratase / shikimate dehydrogenase: 108992125, 108995064, 109005939, 109011052, 109011053, 109011054.
4) 3-Dehydroshikimate <=> Shikimate. Shikimate + NADP+ <=> 3-Dehydroshikimate + NADPH + H+ (R02413, EC 1.1.1.25). Catalysed by 3-dehydroquinate dehydratase / shikimate dehydrogenase: 108992125, 108995064, 109005939, 109011052, 109011053, 109011054.
5) Shikimate => Shikimate 3-phosphate. ATP + Shikimate <=> ADP + Shikimate 3-phosphate (R02412, EC 2.7.1.71). Catalysed by shikimate kinase: 108982000, 108982535, 109002028.
6) Shikimate 3-phosphate <=> 5-O-(1-Carboxyvinyl)-3-phosphoshikimate. Phosphoenolpyruvate + Shikimate 3-phosphate <=> Orthophosphate + 5-O-(1-Carboxyvinyl)-3-phosphoshikimate (R03460, EC 2.5.1.19). Catalysed by 3-phosphoshikimate 1-carboxyvinyltransferase: 108981100.
7) 5-O-(1-Carboxyvinyl)-3-phosphoshikimate => Chorismate. 5-O-(1-Carboxyvinyl)-3-phosphoshikimate <=> Chorismate + Orthophosphate (R01714, EC 4.2.3.5). Catalysed by chorismate synthase: 108997161, 109008978.

## Tryptophan biosynthesis, chorismate => tryptophan (module M00023, complete in this genome)
1) Chorismate => Anthranilate. Chorismate + Ammonia <=> Anthranilate + Pyruvate + H2O (R00985, EC 4.1.3.27). Catalysed by anthranilate synthase component I: 108991762, 109009002; anthranilate synthase component II: 108987199. Alternatively: Chorismate + L-Glutamine <=> Anthranilate + Pyruvate + L-Glutamate (R00986, EC 4.1.3.27). Catalysed by anthranilate synthase component I: 108991762, 109009002; anthranilate synthase component II: 108987199.
2) Anthranilate <=> N-(5-Phospho-D-ribosyl)anthranilate. N-(5-Phospho-D-ribosyl)anthranilate + Diphosphate <=> Anthranilate + 5-Phospho-alpha-D-ribose 1-diphosphate (R01073, EC 2.4.2.18). Catalysed by anthranilate phosphoribosyltransferase: 109003875, 109021987.
3) N-(5-Phospho-D-ribosyl)anthranilate <=> 1-(2-Carboxyphenylamino)-1-deoxy-D-ribulose 5-phosphate (R03509, EC 5.3.1.24). Catalysed by phosphoribosylanthranilate isomerase: 109007161.
4) 1-(2-Carboxyphenylamino)-1-deoxy-D-ribulose 5-phosphate <=> Indoleglycerol phosphate. 1-(2-Carboxyphenylamino)-1-deoxy-D-ribulose 5-phosphate <=> Indoleglycerol phosphate + CO2 + H2O (R03508, EC 4.1.1.48). Catalysed by indole-3-glycerol phosphate synthase: 109011861.
5) Indoleglycerol phosphate <=> L-Tryptophan. L-Serine + Indoleglycerol phosphate <=> L-Tryptophan + D-Glyceraldehyde 3-phosphate + H2O (R02722, EC 4.2.1.20). Catalysed by tryptophan synthase alpha chain: 108994562, 108996052, 109008784; tryptophan synthase beta chain: 108983753, 108993551, 109003926, 109012576, 109020008; tryptophan synthase beta chain: 109001340.

## Phenylalanine biosynthesis, chorismate => arogenate => phenylalanine (module M00910, complete in this genome)
1) Chorismate <=> Prephenate (R01715, EC 5.4.99.5). Catalysed by chorismate mutase: 108989204, 109001012, 109002890, 109005174, 109005560, 109006316.
2) Prephenate => L-Arogenate. Oxaloacetate + L-Arogenate <=> L-Aspartate + Prephenate (R01731, EC 2.6.1.78). Catalysed by bifunctional aspartate aminotransferase and glutamate/aspartate-prephenate aminotransferase: 108987596, 109013250, 109018267. Alternatively: L-Arogenate + 2-Oxoglutarate <=> Prephenate + L-Glutamate (R07276, EC 2.6.1.79). Catalysed by bifunctional aspartate aminotransferase and glutamate/aspartate-prephenate aminotransferase: 108987596, 109013250, 109018267.
3) L-Arogenate => L-Phenylalanine. L-Arogenate <=> L-Phenylalanine + H2O + CO2 (R00691, EC 4.2.1.51, 4.2.1.91). Catalysed by arogenate/prephenate dehydratase: 108985689, 108989657, 109000681, 109006941, 109011652, 109011772, 109020832.

## Phenylalanine biosynthesis, chorismate => phenylpyruvate => phenylalanine (module M00024, partly present)
1) Chorismate <=> Prephenate. Reaction R01715 (108989204, 109001012, 109002890, 109005174, 109005560, 109006316), as in step 1 of module M00910.
2) Prephenate => Phenylpyruvate. Prephenate <=> Phenylpyruvate + H2O + CO2 (R01373, EC 4.2.1.51, 4.2.1.91). Catalysed by arogenate/prephenate dehydratase: 108985689, 108989657, 109000681, 109006941, 109011652, 109011772, 109020832.
3) Phenylpyruvate <=> L-Phenylalanine. L-Phenylalanine + 2-Oxoglutarate <=> Phenylpyruvate + L-Glutamate (R00694, EC 2.6.1.1, 2.6.1.5, 2.6.1.9). Catalysed by aspartate aminotransferase, chloroplastic: 108992218; tyrosine aminotransferase: 108988048, 109007996, 109007998, 109012863, 109017789; histidinol-phosphate aminotransferase: 108983187, 108986741; aspartate aminotransferase, cytoplasmic: 108984311, 109009513; aspartate aminotransferase, mitochondrial: 108989948, 108996646, 109019252; bifunctional aspartate aminotransferase and glutamate/aspartate-prephenate aminotransferase: 108987596, 109013250, 109018267.

## Further reactions
- 3-(4-Hydroxyphenyl)pyruvate <=> L-Tyrosine. L-Tyrosine + 2-Oxoglutarate <=> 3-(4-Hydroxyphenyl)pyruvate + L-Glutamate (R00734, EC 2.6.1.1, 2.6.1.5, 2.6.1.9). Catalysed by aspartate aminotransferase, chloroplastic: 108992218; tyrosine aminotransferase: 108988048, 109007996, 109007998, 109012863, 109017789; histidinol-phosphate aminotransferase: 108983187, 108986741; aspartate aminotransferase, cytoplasmic: 108984311, 109009513; aspartate aminotransferase, mitochondrial: 108989948, 108996646, 109019252; bifunctional aspartate aminotransferase and glutamate/aspartate-prephenate aminotransferase: 108987596, 109013250, 109018267.
- L-Arogenate => L-Tyrosine. L-Arogenate + NADP+ <=> L-Tyrosine + CO2 + NADPH + H+ (R00733, EC 1.3.1.78). Catalysed by arogenate dehydrogenase (NADP+), plant: 108991826, 108995634.
- Indoleglycerol phosphate <=> Indole. Indoleglycerol phosphate <=> Indole + D-Glyceraldehyde 3-phosphate (R02340, EC 4.2.1.20). Catalysed by tryptophan synthase alpha chain: 108994562, 108996052, 109008784; tryptophan synthase beta chain: 108983753, 108993551, 109003926, 109012576, 109020008; tryptophan synthase beta chain: 109001340.
- Indole => L-Tryptophan. L-Serine + Indole <=> L-Tryptophan + H2O (R00674, EC 4.2.1.20). Catalysed by tryptophan synthase alpha chain: 108994562, 108996052, 109008784; tryptophan synthase beta chain: 108983753, 108993551, 109003926, 109012576, 109020008; tryptophan synthase beta chain: 109001340.

## Modules complete in this genome
- Shikimate pathway, phosphoenolpyruvate + erythrose-4P => chorismate (M00022)
- Tryptophan biosynthesis, chorismate => tryptophan (M00023)
- Tyrosine biosynthesis, chorismate => arogenate => tyrosine (M00040)
- Phenylalanine biosynthesis, chorismate => arogenate => phenylalanine (M00910)
